Organism: Serratia odorifera DSM 4582. Proteins placed by automatic annotation (unreviewed entries).

Sub-pathway: CoA from (R)-pantothenate
Step 1 of 5: pantothenate kinase (EC 2.7.1.33). Genes: coaA (HMPREF0758_1653, D4E0F3)
  (R)-pantothenate + ATP = (R)-4'-phosphopantothenate + ADP + H(+) [RHEA:16373]
Step 4 of 5: pantetheine-phosphate adenylyltransferase (EC 2.7.7.3). Genes: coaD (HMPREF0758_1261, D4DZB1)
  (R)-4'-phosphopantetheine + ATP + H(+) = 3'-dephospho-CoA + diphosphate [RHEA:19801]
Step 5 of 5: dephospho-CoA kinase (EC 2.7.1.24). Genes: coaE (HMPREF0758_0500, D4DX50)
  3'-dephospho-CoA + ATP = ADP + CoA + H(+) [RHEA:18245]

Pathway: coenzyme A biosynthesis (cofactor biosynthesis) in Serratia odorifera DSM 4582.
